Organism: Actinokineospora alba. Proteins placed by automatic annotation (unreviewed entries).

Sub-pathway: UDP-alpha-D-glucuronate from UDP-alpha-D-glucose
Step 1 of 1: UDP-glucose 6-dehydrogenase (EC 1.1.1.22). Genes: SAMN05192558_10695 (A0A1H0PFI7)
  UDP-alpha-D-glucose + 2 NAD(+) + H2O = UDP-alpha-D-glucuronate + 2 NADH + 3 H(+) [RHEA:23596]

Pathway: UDP-alpha-D-glucuronate biosynthesis (nucleotide-sugar biosynthesis) in Actinokineospora alba.
